One subsystem of AGORA2 Lachnospiraceae nov ERR2221187, a genome-scale metabolic model of Lachnospiraceae nov ERR2221187, version 2.01: 163 reactions and 23 genes (part 1 of 2).
Reactions are grouped by the subsystem they have in other AGORA2 strains.

1. 1,3-propanediol dehydrogenase, reversible, EC 1.1.1.202
   3-Hydroxypropanal + H+ + NADH ⇌ Propane-1,3-diol + NAD+  (cytoplasm)
   Genes: ERR2221187.contigs.RAST.CDS.2212

2. 14-methyl-hexa-decanoyl-ACP[acyl-carrier-protein] transferase, EC 2.3.1.180
   14-methyl-hexa-decanoyl-ACP + CoA ⇌ acyl carrier protein + fa12coa,Anteiso-C17:0 CoA Anteisoheptadecanoyl-CoA  (cytoplasm)
   Genes: ERR2221187.contigs.RAST.CDS.2743 or ERR2221187.contigs.RAST.CDS.2849

3. 2-methylbutanoyl-CoA[acyl-carrier-protein] transferase, EC 2.3.1.180
   2-methylbutanoyl-CoA(4-) + acyl carrier protein ⇌ 2-methylbutanoyl-ACP,2-methylbutyryl-ACP + CoA  (cytoplasm)
   Genes: ERR2221187.contigs.RAST.CDS.2743 or ERR2221187.contigs.RAST.CDS.2849

4. 12-methyl-tetra-decanoyl-ACP[acyl-carrier-protein] transferase, EC 2.3.1.180
   12-methyl-tetra-decanoyl-ACP + CoA ⇌ acyl carrier protein + fa4coa,Anteiso-C15:0 CoA Anteisopentadecanoyl-CoA  (cytoplasm)
   Genes: ERR2221187.contigs.RAST.CDS.2849 or ERR2221187.contigs.RAST.CDS.2743

5. 2-methylpropionyl-CoA[acyl-carrier-protein] transferase, EC 2.3.1.180
   acyl carrier protein + isobutyryl-CoA(4-) ⇌ 2-methylpropionyl-ACP,isobutyryl-ACP + CoA  (cytoplasm)
   Genes: ERR2221187.contigs.RAST.CDS.2743 or ERR2221187.contigs.RAST.CDS.2849

6. 14-methyl-pentadecanoyl-ACP[acyl-carrier-protein] transferase, EC 2.3.1.180
   14-methyl-pentadecanoyl-ACP + CoA ⇌ acyl carrier protein + fa6coa,Iso-C16:0 CoA Isohexadecanoyl-CoA  (cytoplasm)
   Genes: ERR2221187.contigs.RAST.CDS.2849 or ERR2221187.contigs.RAST.CDS.2743

7. 15-methyl-hexa-decanoyl-ACP[acyl-carrier-protein] transferase, EC 2.3.1.180
   15-methyl-hexa-decanoyl-ACP + CoA ⇌ acyl carrier protein + fa11coa, Iso-C17:0 CoA Isoheptadecanoyl-CoA  (cytoplasm)
   Genes: ERR2221187.contigs.RAST.CDS.2849 or ERR2221187.contigs.RAST.CDS.2743

8. 13-methyl-tetra-decanoyl-ACP[acyl-carrier-protein] transferase, EC 2.3.1.180
   13-methyl-tetra-decanoyl-ACP + CoA ⇌ acyl carrier protein + fa3coa,Iso-C15:0 CoA Isopentadecanoyl-CoA  (cytoplasm)
   Genes: ERR2221187.contigs.RAST.CDS.2849 or ERR2221187.contigs.RAST.CDS.2743

9. 12-methyl-tridecanoyl-ACP[acyl-carrier-protein] transferase, EC 2.3.1.180
   12-methyl-tridecanoyl-ACP + CoA ⇌ acyl carrier protein + fa1coa,Iso-C14:0 CoA Isotetradecanoyl-CoA  (cytoplasm)
   Genes: ERR2221187.contigs.RAST.CDS.2849 or ERR2221187.contigs.RAST.CDS.2743

10. 3-methylbutanoyl-CoA[acyl-carrier-protein] transferase, EC 2.3.1.180
   acyl carrier protein + Isovaleryl-CoA ⇌ 3-methylbutanoyl-ACP,isovaleryl-ACP + CoA  (cytoplasm)
   Genes: ERR2221187.contigs.RAST.CDS.2743 or ERR2221187.contigs.RAST.CDS.2849

11. hexadecanoyl-ACP[acyl-carrier-protein] transferase, EC 2.3.1.180
   CoA + Palmitoyl-ACP (n-C16:0ACP) ⇌ acyl carrier protein + Palmitoyl-CoA (n-C16:0CoA)  (cytoplasm)
   Genes: ERR2221187.contigs.RAST.CDS.2743 or ERR2221187.contigs.RAST.CDS.2849

12. stearyl-ACP[acyl-carrier-protein] transferase, EC 2.3.1.180
   CoA + Octadecanoyl-ACP (n-C18:0ACP) ⇌ acyl carrier protein + Stearoyl-CoA (n-C18:0CoA)  (cytoplasm)
   Genes: ERR2221187.contigs.RAST.CDS.2849 or ERR2221187.contigs.RAST.CDS.2743

13. tetradecanoyl-ACP[acyl-carrier-protein] transferase, EC 2.3.1.180
   CoA + Myristoyl-ACP (n-C14:0ACP) ⇌ acyl carrier protein + Tetradecanoyl-CoA (n-C14:0CoA)  (cytoplasm)
   Genes: ERR2221187.contigs.RAST.CDS.2849 or ERR2221187.contigs.RAST.CDS.2743

14. myristoyl-1-acylglycerol-3-phosphate O-acyltransferase, EC 2.3.1.51
   1-tetradecanoyl-sn-glycerol 3-phosphate + Tetradecanoyl-CoA (n-C14:0CoA) → CoA + 1,2-ditetradecanoyl-sn-glycerol 3-phosphate  (cytoplasm)
   Genes: ERR2221187.contigs.RAST.CDS.2221

15. CDP-diacylglycerol synthetase (n-C14:0), EC 2.7.7.41
   CTP + H+ + 1,2-ditetradecanoyl-sn-glycerol 3-phosphate → CDP-1,2-ditetradecanoylglycerol + Diphosphate  (cytoplasm)
   Genes: ERR2221187.contigs.RAST.CDS.814

16. Phosphatidylglycerol synthase (n-C14:0), EC 2.7.8.5
   CDP-1,2-ditetradecanoylglycerol + Glycerol 3-phosphate → CMP + H+ + Phosphatidylglycerophosphate (ditetradecanoyl, n-C14:0)  (cytoplasm)
   Genes: ERR2221187.contigs.RAST.CDS.1737 or ERR2221187.contigs.RAST.CDS.451

17. phosphatidylglycerol phosphate phosphatase (n-C14:0), EC 3.1.3.27
   H2O + Phosphatidylglycerophosphate (ditetradecanoyl, n-C14:0) → Phosphatidylglycerol (ditetradecanoyl, n-C14:0) + phosphate  (cytoplasm)
   Genes: ERR2221187.contigs.RAST.CDS.689 or ERR2221187.contigs.RAST.CDS.2050

18. myristoyl-cardiolipin synthase, EC 2.7.8.-
   2 Phosphatidylglycerol (ditetradecanoyl, n-C14:0) ⇌ cardiolipin (tetratetradecanoyl, n-C14:0) + Glycerol  (cytoplasm)
   Genes: ERR2221187.contigs.RAST.CDS.808 or ERR2221187.contigs.RAST.CDS.446

19. palmitoyl-cardiolipin synthase, EC 2.7.8.-
   2 Phosphatidylglycerol (dihexadecanoyl, n-C16:0) ⇌ cardiolipin (tetrahexadecanoyl, n-C16:0) + Glycerol  (cytoplasm)
   Genes: ERR2221187.contigs.RAST.CDS.808 or ERR2221187.contigs.RAST.CDS.446

20. stearoyl-cardiolipin synthase, EC 2.7.8.-
   2 Phosphatidylglycerol (dioctadecanoyl, n-C18:0) ⇌ cardiolipin (tetraoctadecanoyl, n-C18:0) + Glycerol  (cytoplasm)
   Genes: ERR2221187.contigs.RAST.CDS.446 or ERR2221187.contigs.RAST.CDS.808

21. anteisopentadecanoyl-cardiolipin synthase, EC 2.7.8.-
   2 Phosphatidylglycerol (12-methyl-tetradecanoyl, anteiso-C15) ⇌ cardiolipin (12-methyl-tetradecanoyl, anteiso-C15) + Glycerol  (cytoplasm)
   Genes: ERR2221187.contigs.RAST.CDS.446 or ERR2221187.contigs.RAST.CDS.808

22. anteisoheptadecanoyl-cardiolipin synthase, EC 2.7.8.-
   2 Phosphatidylglycerol (14-methyl-hexadecanoyl, anteiso-C17) ⇌ cardiolipin (14-methyl-hexadecanoyl, anteiso-C17) + Glycerol  (cytoplasm)
   Genes: ERR2221187.contigs.RAST.CDS.808 or ERR2221187.contigs.RAST.CDS.446

23. isotetradecanoyl-cardiolipin synthase, EC 2.7.8.-
   2 Phosphatidylglycerol (12-methyltridecanoyl, iso-C14) ⇌ cardiolipin (12-methyl-tridecanoyl, iso-C14) + Glycerol  (cytoplasm)
   Genes: ERR2221187.contigs.RAST.CDS.446 or ERR2221187.contigs.RAST.CDS.808

24. isopentadecanoyl-cardiolipin synthase, EC 2.7.8.-
   2 Phosphatidylglycerol (13-methyltetradecanoyl, iso-C15) ⇌ cardiolipin (13-methyl-tetradecanoyl, iso-C15) + Glycerol  (cytoplasm)
   Genes: ERR2221187.contigs.RAST.CDS.808 or ERR2221187.contigs.RAST.CDS.446

25. isohexadecanoyl-cardiolipin synthase, EC 2.7.8.-
   2 Phosphatidylglycerol (14-methylpentadecanoyl, iso-C16) ⇌ cardiolipin (14-methyl-pentadecanoyl, iso-C16) + Glycerol  (cytoplasm)
   Genes: ERR2221187.contigs.RAST.CDS.446 or ERR2221187.contigs.RAST.CDS.808

26. isoheptadecanoyl-cardiolipin synthase, EC 2.7.8.-
   2 Phosphatidylglycerol (15-methyl-hexadecanoyl, iso-C17) ⇌ cardiolipin (15-methyl-hexadecanoyl, iso-C17) + Glycerol  (cytoplasm)
   Genes: ERR2221187.contigs.RAST.CDS.808 or ERR2221187.contigs.RAST.CDS.446

27. Glycerol dehydrogenase, EC 1.1.1.6
   Glycerol + NAD+ → glycerone + H+ + NADH  (cytoplasm)
   Genes: ERR2221187.contigs.RAST.CDS.2672 or ERR2221187.contigs.RAST.CDS.2918

28. Glycerol Kinase, EC 2.7.1.30
   ATP + Glycerol → ADP + Glycerol 3-phosphate + H+  (cytoplasm)
   Genes: ERR2221187.contigs.RAST.CDS.1219 or ERR2221187.contigs.RAST.CDS.41 or ERR2221187.contigs.RAST.CDS.2227 or ERR2221187.contigs.RAST.CDS.2285

29. glycerol-3-phosphate acyltransferase (C12:0), EC 2.3.1.15
   Dodecanoyl-ACP (n-C12:0ACP) + Glycerol 3-phosphate → 1-acyl-sn-glycerol 3-phosphate(2-) + acyl carrier protein  (cytoplasm)
   Genes: ERR2221187.contigs.RAST.CDS.2787 and ERR2221187.contigs.RAST.CDS.2343

30. 1-tetradecanoyl-sn-glycerol 3-phosphate O-acyltransferase (n-C12:0), EC 2.3.1.51
   1-acyl-sn-glycerol 3-phosphate(2-) + Dodecanoyl-ACP (n-C12:0ACP) → acyl carrier protein + 1,2-didodecanoyl-sn-glycerol 3-phosphate  (cytoplasm)
   Genes: ERR2221187.contigs.RAST.CDS.2221

31. CDP-diacylglycerol synthetase (n-C12:0), EC 2.7.7.41
   CTP + H+ + 1,2-didodecanoyl-sn-glycerol 3-phosphate → CDP-1,2-didodecanoylglycerol + Diphosphate  (cytoplasm)
   Genes: ERR2221187.contigs.RAST.CDS.814

32. Phosphatidylglycerol synthase (n-C12:0), EC 2.7.8.5
   CDP-1,2-didodecanoylglycerol + Glycerol 3-phosphate → CMP + H+ + Phosphatidylglycerophosphate (didodecanoyl, n-C12:0)  (cytoplasm)
   Genes: ERR2221187.contigs.RAST.CDS.451 or ERR2221187.contigs.RAST.CDS.1737

33. phosphatidylglycerol phosphate phosphatase (n-C14:0), EC 3.1.3.27
   H2O + Phosphatidylglycerophosphate (didodecanoyl, n-C12:0) → Phosphatidylglycerol (didodecanoyl, n-C12:0) + phosphate  (cytoplasm)
   Genes: ERR2221187.contigs.RAST.CDS.2050 or ERR2221187.contigs.RAST.CDS.689

34. Phosphatidylserine syntase (n-C12:0), EC 2.7.8.8
   CDP-1,2-didodecanoylglycerol + L-serine → CMP + H+ + phosphatidylserine (didodecanoyl, n-C12:0)  (cytoplasm)
   Genes: ERR2221187.contigs.RAST.CDS.2240

35. Phosphatidylserine decarboxylase (n-C12:0), EC 4.1.1.65
   H+ + phosphatidylserine (didodecanoyl, n-C12:0) → CO2 + phosphatidylethanolamine (didodecanoyl, n-C12:0)  (cytoplasm)
   Genes: ERR2221187.contigs.RAST.CDS.2239

36. Lysophospholipase L1 (2-acylglycerophosphotidate, n-C12:0), EC 3.1.1.5
   1-acyl-sn-glycerol 3-phosphate(2-) + H2O → laurate + Glycerol 3-phosphate + H+  (cytoplasm)
   Genes: ERR2221187.contigs.RAST.CDS.1423

37. glycerol-3-phosphate acyltransferase (C14:0), EC 2.3.1.15
   Glycerol 3-phosphate + Myristoyl-ACP (n-C14:0ACP) → 1-tetradecanoyl-sn-glycerol 3-phosphate + acyl carrier protein  (cytoplasm)
   Genes: ERR2221187.contigs.RAST.CDS.2343 and ERR2221187.contigs.RAST.CDS.2787

38. 1-tetradecanoyl-sn-glycerol 3-phosphate O-acyltransferase (n-C14:0), EC 2.3.1.51
   1-tetradecanoyl-sn-glycerol 3-phosphate + Myristoyl-ACP (n-C14:0ACP) → acyl carrier protein + 1,2-ditetradecanoyl-sn-glycerol 3-phosphate  (cytoplasm)
   Genes: ERR2221187.contigs.RAST.CDS.2221

39. Lysophospholipase L1 (2-acylglycerophosphotidate, n-C14:0), EC 3.1.1.5
   1-tetradecanoyl-sn-glycerol 3-phosphate + H2O → Glycerol 3-phosphate + H+ + tetradecanoate (n-C14:0)  (cytoplasm)
   Genes: ERR2221187.contigs.RAST.CDS.1423

40. glycerol-3-phosphate acyltransferase (C14:1), EC 2.3.1.15
   Glycerol 3-phosphate + cis-tetradec-7-enoyl-[acyl-carrier protein] (n-C14:1) → 1-tetradec-7-enoyl-sn-glycerol 3-phosphate + acyl carrier protein  (cytoplasm)
   Genes: ERR2221187.contigs.RAST.CDS.2343 and ERR2221187.contigs.RAST.CDS.2787

41. 1-tetradec-7-enoyl-sn-glycerol 3-phosphate O-acyltransferase (n-C14:1), EC 2.3.1.51
   1-tetradec-7-enoyl-sn-glycerol 3-phosphate + cis-tetradec-7-enoyl-[acyl-carrier protein] (n-C14:1) → acyl carrier protein + 1,2-ditetradec-7-enoyl-sn-glycerol 3-phosphate  (cytoplasm)
   Genes: ERR2221187.contigs.RAST.CDS.2221

42. CDP-diacylglycerol synthetase (n-C14:1), EC 2.7.7.41
   CTP + H+ + 1,2-ditetradec-7-enoyl-sn-glycerol 3-phosphate → CDP-1,2-ditetradec-7-enoylglycerol + Diphosphate  (cytoplasm)
   Genes: ERR2221187.contigs.RAST.CDS.814

43. Phosphatidylglycerol synthase (n-C14:1), EC 2.7.8.5
   CDP-1,2-ditetradec-7-enoylglycerol + Glycerol 3-phosphate → CMP + H+ + Phosphatidylglycerophosphate (ditetradec-7-enoyl, n-C14:1)  (cytoplasm)
   Genes: ERR2221187.contigs.RAST.CDS.451 or ERR2221187.contigs.RAST.CDS.1737

44. phosphatidylglycerol phosphate phosphatase (n-C14:1), EC 3.1.3.27
   H2O + Phosphatidylglycerophosphate (ditetradec-7-enoyl, n-C14:1) → Phosphatidylglycerol (ditetradec-7-enoyl, n-C14:1) + phosphate  (cytoplasm)
   Genes: ERR2221187.contigs.RAST.CDS.689 or ERR2221187.contigs.RAST.CDS.2050

45. Phosphatidylserine syntase (n-C14:1), EC 2.7.8.8
   CDP-1,2-ditetradec-7-enoylglycerol + L-serine → CMP + H+ + phosphatidylserine (ditetradec-7-enoyl, n-C14:1)  (cytoplasm)
   Genes: ERR2221187.contigs.RAST.CDS.2240

46. Phosphatidylserine decarboxylase (n-C14:1), EC 4.1.1.65
   H+ + phosphatidylserine (ditetradec-7-enoyl, n-C14:1) → CO2 + phosphatidylethanolamine (ditetradec-7-enoyl, n-C14:1)  (cytoplasm)
   Genes: ERR2221187.contigs.RAST.CDS.2239

47. Lysophospholipase L1 (2-acylglycerophosphotidate, n-C14:1), EC 3.1.1.5
   1-tetradec-7-enoyl-sn-glycerol 3-phosphate + H2O → Glycerol 3-phosphate + H+ + tetradecenoate (n-C14:1)  (cytoplasm)
   Genes: ERR2221187.contigs.RAST.CDS.1423

48. glycerol-3-phosphate acyltransferase (C16:0), EC 2.3.1.15
   Glycerol 3-phosphate + Palmitoyl-ACP (n-C16:0ACP) → 1-hexadecanoyl-sn-glycerol 3-phosphate + acyl carrier protein  (cytoplasm)
   Genes: ERR2221187.contigs.RAST.CDS.2343 and ERR2221187.contigs.RAST.CDS.2787

49. palmitoyl-1-acylglycerol-3-phosphate O-acyltransferase, EC 2.3.1.51
   1-hexadecanoyl-sn-glycerol 3-phosphate + Palmitoyl-CoA (n-C16:0CoA) → CoA + 1,2-dihexadecanoyl-sn-glycerol 3-phosphate  (cytoplasm)
   Genes: ERR2221187.contigs.RAST.CDS.2221

50. CDP-diacylglycerol synthetase (n-C16:0), EC 2.7.7.41
   CTP + H+ + 1,2-dihexadecanoyl-sn-glycerol 3-phosphate → CDP-1,2-dihexadecanoylglycerol + Diphosphate  (cytoplasm)
   Genes: ERR2221187.contigs.RAST.CDS.814

51. Phosphatidylglycerol synthase (n-C16:0), EC 2.7.8.5
   CDP-1,2-dihexadecanoylglycerol + Glycerol 3-phosphate → CMP + H+ + Phosphatidylglycerophosphate (dihexadecanoyl, n-C16:0)  (cytoplasm)
   Genes: ERR2221187.contigs.RAST.CDS.451 or ERR2221187.contigs.RAST.CDS.1737

52. phosphatidylglycerol phosphate phosphatase (n-C16:0), EC 3.1.3.27
   H2O + Phosphatidylglycerophosphate (dihexadecanoyl, n-C16:0) → Phosphatidylglycerol (dihexadecanoyl, n-C16:0) + phosphate  (cytoplasm)
   Genes: ERR2221187.contigs.RAST.CDS.2050 or ERR2221187.contigs.RAST.CDS.689

53. Phosphatidylserine syntase (n-C16:0), EC 2.7.8.8
   CDP-1,2-dihexadecanoylglycerol + L-serine → CMP + H+ + phosphatidylserine (dihexadecanoyl, n-C16:0)  (cytoplasm)
   Genes: ERR2221187.contigs.RAST.CDS.2240

54. Phosphatidylserine decarboxylase (n-C16:0), EC 4.1.1.65
   H+ + phosphatidylserine (dihexadecanoyl, n-C16:0) → CO2 + phosphatidylethanolamine (dihexadecanoyl, n-C16:0)  (cytoplasm)
   Genes: ERR2221187.contigs.RAST.CDS.2239

55. 1-hexadecanoyl-sn-glycerol 3-phosphate O-acyltransferase (n-C16:0), EC 2.3.1.51
   1-hexadecanoyl-sn-glycerol 3-phosphate + Palmitoyl-ACP (n-C16:0ACP) → acyl carrier protein + 1,2-dihexadecanoyl-sn-glycerol 3-phosphate  (cytoplasm)
   Genes: ERR2221187.contigs.RAST.CDS.2221

56. Lysophospholipase L1 (2-acylglycerophosphotidate, n-C16:0), EC 3.1.1.5
   1-hexadecanoyl-sn-glycerol 3-phosphate + H2O → Glycerol 3-phosphate + H+ + Hexadecanoate (n-C16:0)  (cytoplasm)
   Genes: ERR2221187.contigs.RAST.CDS.1423

57. glycerol-3-phosphate acyltransferase (C16:1), EC 2.3.1.15
   Glycerol 3-phosphate + cis-hexadec-9-enoyl-[acyl-carrier protein] (n-C16:1) → 1-hexadec-9-enoyl-sn-glycerol 3-phosphate + acyl carrier protein  (cytoplasm)
   Genes: ERR2221187.contigs.RAST.CDS.2787 and ERR2221187.contigs.RAST.CDS.2343

58. 1-hexadec-7-enoyl-sn-glycerol 3-phosphate O-acyltransferase (n-C16:1), EC 2.3.1.51
   1-hexadec-9-enoyl-sn-glycerol 3-phosphate + cis-hexadec-9-enoyl-[acyl-carrier protein] (n-C16:1) → acyl carrier protein + 1,2-dihexadec-9-enoyl-sn-glycerol 3-phosphate  (cytoplasm)
   Genes: ERR2221187.contigs.RAST.CDS.2221

59. CDP-diacylglycerol synthetase (n-C16:1), EC 2.7.7.41
   CTP + H+ + 1,2-dihexadec-9-enoyl-sn-glycerol 3-phosphate → CDP-1,2-dihexadec-9-enoylglycerol + Diphosphate  (cytoplasm)
   Genes: ERR2221187.contigs.RAST.CDS.814

60. Phosphatidylglycerol synthase (n-C16:1), EC 2.7.8.5
   CDP-1,2-dihexadec-9-enoylglycerol + Glycerol 3-phosphate → CMP + H+ + Phosphatidylglycerophosphate (dihexadec-9-enoyl, n-C16:1)  (cytoplasm)
   Genes: ERR2221187.contigs.RAST.CDS.451 or ERR2221187.contigs.RAST.CDS.1737

61. phosphatidylglycerol phosphate phosphatase (n-C16:1), EC 3.1.3.27
   H2O + Phosphatidylglycerophosphate (dihexadec-9-enoyl, n-C16:1) → Phosphatidylglycerol (dihexadec-9-enoyl, n-C16:1) + phosphate  (cytoplasm)
   Genes: ERR2221187.contigs.RAST.CDS.689 or ERR2221187.contigs.RAST.CDS.2050

62. Phosphatidylserine syntase (n-C16:1), EC 2.7.8.8
   CDP-1,2-dihexadec-9-enoylglycerol + L-serine → CMP + H+ + phosphatidylserine (dihexadec-9-enoyl, n-C16:1)  (cytoplasm)
   Genes: ERR2221187.contigs.RAST.CDS.2240

63. Phosphatidylserine decarboxylase (n-C16:1), EC 4.1.1.65
   H+ + phosphatidylserine (dihexadec-9-enoyl, n-C16:1) → CO2 + phosphatidylethanolamine (dihexadec-9enoyl, n-C16:1)  (cytoplasm)
   Genes: ERR2221187.contigs.RAST.CDS.2239

64. Lysophospholipase L1 (2-acylglycerophosphotidate, n-C16:1), EC 3.1.1.5
   1-hexadec-9-enoyl-sn-glycerol 3-phosphate + H2O → Glycerol 3-phosphate + H+ + Hexadecenoate (n-C16:1)  (cytoplasm)
   Genes: ERR2221187.contigs.RAST.CDS.1423

65. glycerol-3-phosphate acyltransferase (C18:0), EC 2.3.1.15
   Glycerol 3-phosphate + Octadecanoyl-ACP (n-C18:0ACP) → 1-octadecanoyl-sn-glycerol 3-phosphate + acyl carrier protein  (cytoplasm)
   Genes: ERR2221187.contigs.RAST.CDS.2787 and ERR2221187.contigs.RAST.CDS.2343

66. stearoyl-1-acylglycerol-3-phosphate O-acyltransferase, EC 2.3.1.51
   1-octadecanoyl-sn-glycerol 3-phosphate + Stearoyl-CoA (n-C18:0CoA) → CoA + 1,2-dioctadecanoyl-sn-glycerol 3-phosphate  (cytoplasm)
   Genes: ERR2221187.contigs.RAST.CDS.2221

67. CDP-diacylglycerol synthetase (n-C18:0), EC 2.7.7.41
   CTP + H+ + 1,2-dioctadecanoyl-sn-glycerol 3-phosphate → CDP-1,2-dioctadecanoylglycerol + Diphosphate  (cytoplasm)
   Genes: ERR2221187.contigs.RAST.CDS.814

68. Phosphatidylglycerol synthase (n-C18:0), EC 2.7.8.5
   CDP-1,2-dioctadecanoylglycerol + Glycerol 3-phosphate → CMP + H+ + Phosphatidylglycerophosphate (dioctadecanoyl, n-C18:0)  (cytoplasm)
   Genes: ERR2221187.contigs.RAST.CDS.451 or ERR2221187.contigs.RAST.CDS.1737

69. phosphatidylglycerol phosphate phosphatase (n-C18:0), EC 3.1.3.27
   H2O + Phosphatidylglycerophosphate (dioctadecanoyl, n-C18:0) → Phosphatidylglycerol (dioctadecanoyl, n-C18:0) + phosphate  (cytoplasm)
   Genes: ERR2221187.contigs.RAST.CDS.2050 or ERR2221187.contigs.RAST.CDS.689

70. Phosphatidylserine syntase (n-C18:0), EC 2.7.8.8
   CDP-1,2-dioctadecanoylglycerol + L-serine → CMP + H+ + phosphatidylserine (dioctadecanoyl, n-C18:0)  (cytoplasm)
   Genes: ERR2221187.contigs.RAST.CDS.2240

71. Phosphatidylserine decarboxylase (n-C18:0), EC 4.1.1.65
   H+ + phosphatidylserine (dioctadecanoyl, n-C18:0) → CO2 + phosphatidylethanolamine (dioctadecanoyl, n-C18:0)  (cytoplasm)
   Genes: ERR2221187.contigs.RAST.CDS.2239

72. 1-octadecanoyl-sn-glycerol 3-phosphate O-acyltransferase (n-C18:0), EC 2.3.1.51
   1-octadecanoyl-sn-glycerol 3-phosphate + Octadecanoyl-ACP (n-C18:0ACP) → acyl carrier protein + 1,2-dioctadecanoyl-sn-glycerol 3-phosphate  (cytoplasm)
   Genes: ERR2221187.contigs.RAST.CDS.2221

73. Lysophospholipase L1 (2-acylglycerophosphotidate, n-C18:0), EC 3.1.1.5
   1-octadecanoyl-sn-glycerol 3-phosphate + H2O → Glycerol 3-phosphate + H+ + octadecanoate (n-C18:0)  (cytoplasm)
   Genes: ERR2221187.contigs.RAST.CDS.1423

74. glycerol-3-phosphate acyltransferase (C18:1), EC 2.3.1.15
   Glycerol 3-phosphate + cis-octadec-11-enoyl-[acyl-carrier protein] (n-C18:1) → 1-octadec-11-enoyl-sn-glycerol 3-phosphate + acyl carrier protein  (cytoplasm)
   Genes: ERR2221187.contigs.RAST.CDS.2343 and ERR2221187.contigs.RAST.CDS.2787

75. 1-octadec-7-enoyl-sn-glycerol 3-phosphate O-acyltransferase (n-C18:1), EC 2.3.1.51
   1-octadec-11-enoyl-sn-glycerol 3-phosphate + cis-octadec-11-enoyl-[acyl-carrier protein] (n-C18:1) → acyl carrier protein + 1,2-dioctadec-11-enoyl-sn-glycerol 3-phosphate  (cytoplasm)
   Genes: ERR2221187.contigs.RAST.CDS.2221

76. CDP-diacylglycerol synthetase (n-C18:1), EC 2.7.7.41
   CTP + H+ + 1,2-dioctadec-11-enoyl-sn-glycerol 3-phosphate → CDP-1,2-dioctadec-11-enoylglycerol + Diphosphate  (cytoplasm)
   Genes: ERR2221187.contigs.RAST.CDS.814

77. Phosphatidylglycerol synthase (n-C18:1), EC 2.7.8.5
   CDP-1,2-dioctadec-11-enoylglycerol + Glycerol 3-phosphate → CMP + H+ + Phosphatidylglycerophosphate (dioctadec-11-enoyl, n-C18:1)  (cytoplasm)
   Genes: ERR2221187.contigs.RAST.CDS.1737 or ERR2221187.contigs.RAST.CDS.451

78. phosphatidylglycerol phosphate phosphatase (n-C18:1), EC 3.1.3.27
   H2O + Phosphatidylglycerophosphate (dioctadec-11-enoyl, n-C18:1) → Phosphatidylglycerol (dioctadec-11-enoyl, n-C18:1) + phosphate  (cytoplasm)
   Genes: ERR2221187.contigs.RAST.CDS.689 or ERR2221187.contigs.RAST.CDS.2050

79. Phosphatidylserine syntase (n-C18:1), EC 2.7.8.8
   CDP-1,2-dioctadec-11-enoylglycerol + L-serine → CMP + H+ + phosphatidylserine (dioctadec-11-enoyl, n-C18:1)  (cytoplasm)
   Genes: ERR2221187.contigs.RAST.CDS.2240

80. Phosphatidylserine decarboxylase (n-C18:1), EC 4.1.1.65
   H+ + phosphatidylserine (dioctadec-11-enoyl, n-C18:1) → CO2 + phosphatidylethanolamine (dioctadec-11-enoyl, n-C18:1)  (cytoplasm)
   Genes: ERR2221187.contigs.RAST.CDS.2239

81. Lysophospholipase L1 (2-acylglycerophosphotidate, n-C18:1), EC 3.1.1.5
   1-octadec-11-enoyl-sn-glycerol 3-phosphate + H2O → Glycerol 3-phosphate + H+ + octadecenoate (n-C18:1)  (cytoplasm)
   Genes: ERR2221187.contigs.RAST.CDS.1423

82. anteisopentadecanoyl-glycerol-3-phosphate O-acyltransferase, EC 2.3.1.15
   fa4coa,Anteiso-C15:0 CoA Anteisopentadecanoyl-CoA + Glycerol 3-phosphate + H+ → 1-anteisopentadecanoyl-sn-glycerol 3-phosphate (12-methyl-tetradecanoyl, anteiso-C15) + CoA  (cytoplasm)
   Genes: ERR2221187.contigs.RAST.CDS.2343 and ERR2221187.contigs.RAST.CDS.2787

83. anteisopentadecanoyl-1-acylglycerol-3-phosphate O-acyltransferase, EC 2.3.1.51
   1-anteisopentadecanoyl-sn-glycerol 3-phosphate (12-methyl-tetradecanoyl, anteiso-C15) + fa4coa,Anteiso-C15:0 CoA Anteisopentadecanoyl-CoA → CoA + H+ + 1,2-dianteisopentadecanoyl-sn-glycerol 3-phosphate (12-methyl-tetradecanoyl, anteiso-C15)  (cytoplasm)
   Genes: ERR2221187.contigs.RAST.CDS.2221

84. anteisopentadecanoyl-phosphatidate cytidylyltransferase, EC 2.7.7.41
   CTP + H+ + 1,2-dianteisopentadecanoyl-sn-glycerol 3-phosphate (12-methyl-tetradecanoyl, anteiso-C15) → CDP-1,2-dianteisopentadecanoylglycerol (12-methyl-tetradecanoyl, anteiso-C15) + Diphosphate  (cytoplasm)
   Genes: ERR2221187.contigs.RAST.CDS.814

85. anteisopentadecanoyl-CDPdiacylglycerolsn-glycerol-3-phosphate 3-phosphatidyltransferase, EC 2.7.8.5
   CDP-1,2-dianteisopentadecanoylglycerol (12-methyl-tetradecanoyl, anteiso-C15) + Glycerol 3-phosphate → CMP + H+ + Phosphatidylglycerophosphate (12-methyl-tetradecanoyl, anteiso-C15)  (cytoplasm)
   Genes: ERR2221187.contigs.RAST.CDS.451 or ERR2221187.contigs.RAST.CDS.1737

Subsystem: Glycerophospholipid metabolism